Neuroactive ligand signaling - Montipora foliosa
KEGG pathway mfoo04082
Organism: Montipora foliosa (Eukaryotes > Animals > other Eumetazoa > Cnidarians)
Genes are placed on KEGG's reference pathway by orthology. The organism may not use every step.
Only part of this genome's gene assignments is listed here.
Class: Environmental Information Processing > Signaling molecules and interaction

Interactions and regulation (reference wiring, genes placed by orthology):
* Key: -> activation, -| inhibition, => induced expression, =| repressed expression, --- binding, -+- dissociation, ..> indirect effect, -/- lost interaction, ... state change.
* 138007648 [GNAQ] -> 137984943 [PLCB]
* 137984943 [PLCB] is linked to 137971246 [PRKCA] via Diacylglycerol
* L-Glutamate is linked to 137970883 [GRM3] group (137970883 [GRM3], 137980109 [GRM3], 137983882 [GRM3], 137983902 [GRM3], 138004448 [GRM7], 137982768 [GRM8]), 138009354 [GRIK2] and 137972387 [SLC1A1]/137982482 [SLC1A6] (relation type not given)
* 137970883 [GRM3] group -> 137993310 [GNB5] group (137993310 [GNB5], 137999983 [GNAI], 137995826 [GNAO], 137997848 [GNB1])
* 137993310 [GNB5] group -| 138004503 [ADCY3] group (138004503 [ADCY3], 138012503 [ADCY6], 137999523 [ADCY9], 137973938 [GABRR])
* 137979739 [GNAS] -> 138004503 [ADCY3]/138012503 [ADCY6]/137999523 [ADCY9]
* 138004503 [ADCY3]/138012503 [ADCY6]/137999523 [ADCY9] is linked to 137974471 [PKA] via 3',5'-Cyclic AMP
* L-Adrenaline/L-Noradrenaline is linked to 138007054 [ADRA1D] group (138007054 [ADRA1D], 137976956 [ADRA1B], 138010199 [ADRA1B], 138010488 [ADRA1B], 137983318 [ADRA1A], 137983662 [ADRA1A], 137983960 [ADRA1A], 138003449 [ADRA1A], 138006894 [ADRA1A]), 138006355 [ADRB1] group (138006355 [ADRB1], 138008384 [ADRB1], 138010530 [ADRB1], 138011744 [ADRB1], 137972414 [ADRB2], 137979295 [ADRB2], 137979684 [ADRB2], 137979785 [ADRB2], 137981209 [ADRB2], 137981931 [ADRB2], 137986020 [ADRB2], 137988365 [ADRB2], 138002803 [ADRB2], 138003209 [ADRB2], 138003213 [ADRB2], 138003339 [ADRB2], 138005195 [ADRB2], 138006022 [ADRB2], 138006377 [ADRB2], 138006772 [ADRB2], 138008370 [ADRB2]), 137984794 [ADRA2A] and 138007635 [SLC6A2] (relation type not given)
* 138007054 [ADRA1D] group -> 138007648 [GNAQ]
* 137984794 [ADRA2A] -> 137993310 [GNB5] group
* 137993310 [GNB5] group -| 138004503 [ADCY3]/138012503 [ADCY6]/137999523 [ADCY9]
* 138006355 [ADRB1] group -> 137979739 [GNAS]
* L-Adrenaline/L-Noradrenaline is linked to 138006829 [SLC18A1_2] (relation type not given)
* Sodium cation/Calcium cation is linked to 138009354 [GRIK2] (relation type not given)
* L-Glutamate is linked to 138007264 [SLC17A6_7_8]/138008546 [SLC17A6_7_8] (relation type not given)
* Histamine is linked to 138004392 [HRH2] (relation type not given)
* 138004392 [HRH2] -> 137979739 [GNAS]
* Histamine is linked to 138006829 [SLC18A1_2] (relation type not given)
* 4-Aminobutanoate is linked to 137994625 [GABBR] group (137994625 [GABBR], 137998842 [GABBR], 137999731 [GABBR], 138000493 [GABBR], 138004247 [GABBR], 138006092 [GABBR], 138006129 [GABBR], 138008590 [GABBR]), 137973938 [GABRR] group (137973938 [GABRR], 137970908 [GABRA], 137971248 [GABRA], 137989321 [GABRA], 138011792 [GABRA], 138011794 [GABRA], 137997624 [GABRB], 137999200 [GABRB], 138004972 [GABRB], 138006147 [GABRB], 138006480 [GABRB], 138008045 [GABRB], 138008046 [GABRB], 138008053 [GABRB], 138011779 [GABRB], 138013419 [GABRB], 137970267 [GABRG], 137970907 [GABRG], 137971515 [GABRG], 137969882 [GABRQ]) and 137977620 [SLC6A1] group (137977620 [SLC6A1], 138007636 [SLC6A1], 138013290 [SLC6A1], 138000842 [SLC6A12], 138012597 [SLC6A12]) (relation type not given)
* 137994625 [GABBR] group -> 137993310 [GNB5] group
* Glycine is linked to 138007634 [SLC6A5_9] (relation type not given)
* 4-Aminobutanoate is linked to 137967278 [SLC32A] group (137967278 [SLC32A], 137968068 [SLC32A], 137968069 [SLC32A], 137968070 [SLC32A], 137968071 [SLC32A], 137969902 [SLC32A], 138000014 [SLC32A], 138000015 [SLC32A], 138002163 [SLC32A], 138002950 [SLC32A], 138002952 [SLC32A], 138002953 [SLC32A], 138002954 [SLC32A], 138003667 [SLC32A], 138007870 [SLC32A], 138010079 [SLC32A], 138010082 [SLC32A], 138010658 [SLC32A], 138010659 [SLC32A], 138010664 [SLC32A], 138010740 [SLC32A], 138011633 [SLC32A], 138012526 [SLC32A]) (relation type not given)
* Acetylcholine is linked to 137973190 [CHRNA7] group (137973190 [CHRNA7], 137973191 [CHRNA7], 137973780 [CHRNA7], 137973880 [CHRNA7], 137989349 [CHRNA7], 137992361 [CHRNA7], 138000030 [CHRNA7]) (relation type not given)
* Glycine is linked to 137967278 [SLC32A] group (relation type not given)
* ATP is linked to 137975984 [P2RX4] (relation type not given)
* ATP is linked to 138006356 [ADORA1] group (138006356 [ADORA1], 137969447 [ADORA3], 137976478 [ADORA3], 137976512 [ADORA3], 137977159 [ADORA3], 137979767 [ADORA3], 137981003 [ADORA3], 138005474 [ADORA3], 138008968 [ADORA3]) (relation type not given)
* 138006356 [ADORA1] group -> 137979739 [GNAS]
* Adenosine is linked to 137968171 [ADORA2A] group (137968171 [ADORA2A], 137971269 [ADORA2A], 137975577 [ADORA2A], 137976004 [ADORA2A], 137976444 [ADORA2A], 137976742 [ADORA2A], 137977134 [ADORA2A], 137979007 [ADORA2A], 137979498 [ADORA2A], 137980920 [ADORA2A], 137981210 [ADORA2A], 137988153 [ADORA2A], 137990760 [ADORA2A], 137990763 [ADORA2A], 137991405 [ADORA2A], 137994606 [ADORA2A], 137994960 [ADORA2A], 137995383 [ADORA2A], 137995390 [ADORA2A], 137997595 [ADORA2A], 137999101 [ADORA2A], 137999105 [ADORA2A], 137999108 [ADORA2A], 137999366 [ADORA2A], 137999553 [ADORA2A], 138003607 [ADORA2A], 138006242 [ADORA2A], 138007204 [ADORA2A], 138007382 [ADORA2A], 138008734 [ADORA2A], 138009016 [ADORA2A], 138009017 [ADORA2A], 138010154 [ADORA2A], 138010164 [ADORA2A], 138011513 [ADORA2A], 138011601 [ADORA2A], 138013234 [ADORA2A], 137969583 [ADORA2B], 137974229 [ADORA2B], 137980477 [ADORA2B], 137981776 [ADORA2B], 137983225 [ADORA2B], 137984843 [ADORA2B], 137985012 [ADORA2B], 137989536 [ADORA2B], 137989560 [ADORA2B], 137990964 [ADORA2B], 137991406 [ADORA2B], 137994838 [ADORA2B], 138002649 [ADORA2B], 138004973 [ADORA2B], 138004990 [ADORA2B], 138004993 [ADORA2B], 138006260 [ADORA2B], 138010002 [ADORA2B], 138010474 [ADORA2B], 138011693 [ADORA2B]) (relation type not given)
* 137968171 [ADORA2A] group -> 137993310 [GNB5] group
* Sodium cation/Calcium cation is linked to 137975984 [P2RX4] (relation type not given)
* Sodium cation/Calcium cation is linked to 137973190 [CHRNA7] group (relation type not given)
* 137990687 [MC3R] group (137990687 [MC3R], 137979137 [MC4R], 137992838 [MC4R], 138002530 [MC4R], 138010097 [MC4R]) -> 137979739 [GNAS]
* ATP is linked to 138006549 [SLC17A9] (relation type not given)
* Dopamine is linked to 137967373 [DRD5]/137979499 [DRD5] and 138008751 [DRD3] (relation type not given)
* 138008751 [DRD3] -> 137993310 [GNB5] group
* 137967373 [DRD5]/137979499 [DRD5] -> 137979739 [GNAS]
* Dopamine is linked to 138006829 [SLC18A1_2] (relation type not given)
* 137994393 [OPRD1]/138003471 [OPRL1] -> 137993310 [GNB5] group
* Serotonin is linked to 137970893 [HTR4] group (137970893 [HTR4], 137983021 [HTR4], 137990985 [HTR4], 137996876 [HTR4], 138002847 [HTR4], 138006087 [HTR4], 138007393 [HTR4], 138007436 [HTR4], 138009909 [HTR4], 138008726 [HTR6]) and 138006700 [HTR1]/138007313 [HTR5] (relation type not given)
* 138006700 [HTR1]/138007313 [HTR5] -> 137993310 [GNB5] group
* 137970893 [HTR4] group -> 137979739 [GNAS]
* 137997599 [TACR2]/138011842 [TACR2] -> 138007648 [GNAQ]
* 137989304 [TACR3] -> 138007648 [GNAQ]
* Serotonin is linked to 138006829 [SLC18A1_2] (relation type not given)

Genes:
* 138013048: acetylcholinesterase [K01049; EC 3.1.1.7]
* 137971246: classical protein kinase C alpha type [K02677; EC 2.7.11.13]
* 137983318: alpha-1A adrenergic receptor-like [K04135]
* 137983662: alpha-1A adrenergic receptor-like [K04135]
* 137983960: histamine H2 receptor-like [K04135]
* 138003449: alpha-1A adrenergic receptor-like [K04135]
* 138006894: alpha-1A adrenergic receptor-like [K04135]
* 137976956: alpha-1D adrenergic receptor-like [K04136]
* 138010199: melanocortin receptor 5-like [K04136]
* 138010488: alpha-1B adrenergic receptor-like [K04136]
* 138007054: alpha-1B adrenergic receptor-like [K04137]
* 137984794: adrenergic receptor alpha-2A [K04138]
* 138006355: adrenocorticotropic hormone receptor-like [K04141]
* 138008384: beta-1 adrenergic receptor-like [K04141]
* 138010530: beta-1 adrenergic receptor-like [K04141]
* 138011744: melatonin receptor type 1A-like [K04141]
* 137972414: tachykinin-like peptides receptor 86C [K04142]
* 137979295: histamine H2 receptor-like [K04142]
* 137979684: adenosine receptor A2b-like [K04142]
* 137979785: trace amine-associated receptor 1-like isoform X1 [K04142]
* 137981209: histamine H2 receptor-like [K04142]
* 137981931: cannabinoid receptor 1-like [K04142]
* 137986020: D(5)-like dopamine receptor [K04142]
* 137988365: histamine H2 receptor-like [K04142]
* 138002803: beta-2 adrenergic receptor-like [K04142]
* 138003209: beta-2 adrenergic receptor-like [K04142]
* 138003213: melatonin receptor type 1B-B-like [K04142]
* 138003339: beta-2 adrenergic receptor-like [K04142]
* 138005195: adenosine receptor A3-like [K04142]
* 138006022: beta-2 adrenergic receptor-like [K04142]
* 138006377: D(1A) dopamine receptor-like [K04142]
* 138006772: alpha-1D adrenergic receptor-like [K04142]
* 138008370: histamine H2 receptor-like [K04142]
* 138008751: dopamine receptor D3 [K04146]
* 138004392: histamine H2 receptor-like [K04150]
* 138006700: 5-hydroxytryptamine receptor 1D-like [K04153]
* 137970893: melatonin receptor type 1C-like [K04160]
* 137983021: trace amine-associated receptor 9-like [K04160]
* 137990985: histamine H2 receptor-like [K04160]
* 137996876: 5-hydroxytryptamine receptor 4-like [K04160]
* 138002847: melatonin receptor type 1A-like [K04160]
* 138006087: G-protein coupled receptor 161-like [K04160]
* 138007393: blue-sensitive opsin-like [K04160]
* 138007436: adenosine receptor A3-like [K04160]
* 138009909: melatonin receptor type 1A-like [K04160]
* 138007313: 5-hydroxytryptamine receptor 5 [K04161]
* 138008726: 5-hydroxytryptamine receptor 6 [K04162]
* 137990687: melanocyte-stimulating hormone receptor-like [K04201]
* 137979137: melanocortin receptor 3-like [K04202]
* 137992838: melanocyte-stimulating hormone receptor-like [K04202]
* 138002530: adrenocorticotropic hormone receptor-like isoform X1 [K04202]
* 138010097: melanocortin receptor 4-like [K04202]
* 137994393: delta-type opioid receptor [K04213]
* 138003471: nociceptin receptor [K04216]
* 137997599: substance-K receptor-like [K04223]
* 138011842: neuropeptide SIFamide receptor-like [K04223]
* 137989304: tachykinin-like peptides receptor 86C [K04224]
* 138006356: adenosine receptor A2a-like [K04265]
* 137968171: adenosine receptor A3-like [K04266]
* 137971269: adenosine receptor A2a-like [K04266]
* 137975577: adenosine receptor A2a-like [K04266]
* 137976004: adenosine receptor A3-like [K04266]
* 137976444: adenosine receptor A1-like [K04266]
* 137976742: adenosine receptor A3-like [K04266]
* 137977134: octopamine receptor beta-1R-like [K04266]
* 137979007: histamine H2 receptor-like [K04266]
* 137979498: adenosine receptor A1-like [K04266]
* 137980920: adrenocorticotropic hormone receptor-like [K04266]
* 137981210: melanocyte-stimulating hormone receptor-like [K04266]
* 137988153: adenosine receptor A3-like [K04266]
* 137990760: adenosine receptor A1-like [K04266]
* 137990763: adenosine receptor A1-like [K04266]
* 137991405: melanocortin receptor 4-like [K04266]
* 137994606: G-protein coupled receptor 161-like [K04266]
* 137994960: adenosine receptor A2a-like [K04266]
* 137995383: adenosine receptor A2a-like [K04266]
* 137995390: trace amine-associated receptor 2-like [K04266]
* 137997595: adenosine receptor A2a-like [K04266]
* 137999101: adenosine receptor A1-like [K04266]
* 137999105: adenosine receptor A2a-like [K04266]
* 137999108: adenosine receptor A2a-like [K04266]
* 137999366: adenosine receptor A2a-like [K04266]
* 137999553: adenosine receptor A2a-like [K04266]
* 138003607: adenosine receptor A3-like isoform X1 [K04266]
* 138006242: adenosine receptor A2b-like [K04266]
* 138007204: adrenocorticotropic hormone receptor-like [K04266]
* 138007382: adenosine receptor A2a-like [K04266]
* 138008734: adenosine receptor A2a-like [K04266]
* 138009016: D(1B) dopamine receptor-like [K04266]
* 138009017: D(5)-like dopamine receptor [K04266]
* 138010154: adenosine receptor A2a-like [K04266]
* 138010164: adenosine receptor A2a-like [K04266]
* 138011513: adenosine receptor A3-like [K04266]
* 138011601: adenosine receptor A2a-like [K04266]
* 138013234: alpha-1A adrenergic receptor-like [K04266]
* 137969583: melanocyte-stimulating hormone receptor-like [K04267]
* 137974229: adenosine receptor A2b-like [K04267]
* 137980477: adenosine receptor A2b-like [K04267]
* 137981776: adrenocorticotropic hormone receptor-like [K04267]
* 137983225: adenosine receptor A2b-like [K04267]
* 137984843: adenosine receptor A2b-like [K04267]
* 137985012: somatostatin receptor type 4-like [K04267]
* 137989536: adenosine receptor A2b-like [K04267]
* 137989560: adenosine receptor A2b-like [K04267]
* 137990964: adenosine receptor A2a-like [K04267]
* 137991406: melanocortin receptor 3-like [K04267]
* 137994838: adenosine receptor A2b-like [K04267]
* 138002649: adrenocorticotropic hormone receptor-like [K04267]
* 138004973: histamine H2 receptor-like [K04267]
* 138004990: melanocyte-stimulating hormone receptor-like [K04267]
* 138004993: melanocyte-stimulating hormone receptor-like [K04267]
* 138006260: histamine H2 receptor-like isoform X1 [K04267]
* 138010002: adenosine receptor A2b-like [K04267]
* 138010474: adenosine receptor A2b-like [K04267]
* 138011693: melanocortin receptor 5-like [K04267]
* 137969447: histamine H2 receptor-like [K04268]
* 137976478: adenosine receptor A3-like [K04268]
* 137976512: adenosine receptor A2b-like [K04268]
* 137977159: adenosine receptor A3-like [K04268]
* 137979767: adenosine receptor A3-like [K04268]
* 137981003: melanocyte-stimulating hormone receptor-like [K04268]
* 138005474: galanin receptor 2b-like [K04268]
* 138008968: melanocyte-stimulating hormone receptor-like [K04268]
* 137974471: protein kinase A [K04345; EC 2.7.11.11]
* 137995826: guanine nucleotide-binding protein G(o) subunit alpha [K04534]
* 137997848: guanine nucleotide-binding protein G(I)/G(S)/G(T) subunit beta-1 [K04536]
* 137993310: guanine nucleotide-binding protein subunit beta-5 [K04539]
* 137970883: metabotropic glutamate receptor-like [K04606]
* 137980109: metabotropic glutamate receptor 3-like [K04606]
* 137983882: metabotropic glutamate receptor 3-like [K04606]
* 137983902: metabotropic glutamate receptor 3-like [K04606]
* 138004448: metabotropic glutamate receptor 7 [K04609]
* 137982768: metabotropic glutamate receptor 8 [K04610]
* 137994625: gamma-aminobutyric acid type B receptor subunit 2-like [K04615]
* 137998842: uncharacterized protein [K04615]
* 137999731: gamma-aminobutyric acid type B receptor subunit 2-like [K04615]
* 138000493: gamma-aminobutyric acid type B receptor subunit 2-like [K04615]
* 138004247: gamma-aminobutyric acid type B receptor subunit 1-like isoform X1 [K04615]
* 138006092: gamma-aminobutyric acid type B receptor subunit 1-like [K04615]
* 138006129: gamma-aminobutyric acid type B receptor subunit 1-like [K04615]
* 138008590: gamma-aminobutyric acid type B receptor subunit 2-like [K04615]
* 137999983: guanine nucleotide-binding protein G(i) subunit alpha [K04630]
* 137979739: guanine nucleotide-binding protein G(s) subunit alpha [K04632]
* 138007648: guanine nucleotide-binding protein G(q) subunit alpha [K04634]
* 137973190: neuronal acetylcholine receptor subunit alpha-7-like isoform X1 [K04809]
* 137973191: neuronal acetylcholine receptor subunit alpha-5-like [K04809]
* 137973780: acetylcholine receptor subunit alpha-like [K04809]
* 137973880: neuronal acetylcholine receptor subunit alpha-7-like [K04809]
* 137989349: neuronal acetylcholine receptor subunit alpha-7-like [K04809]
* 137992361: neuronal acetylcholine receptor subunit alpha-7-like [K04809]
* 138000030: neuronal acetylcholine receptor subunit alpha-7-like [K04809]
* 137977620: sodium- and chloride-dependent GABA transporter 1-like [K05034]
* 138007636: sodium- and chloride-dependent GABA transporter 2-like [K05034]
* 138013290: sodium- and chloride-dependent GABA transporter 1-like isoform X1 [K05034]
* 138007635: sodium-dependent dopamine transporter-like [K05035]
* 138007634: sodium- and chloride-dependent GABA transporter 2-like [K05038]
* 138000842: sodium- and chloride-dependent taurine transporter-like [K05045]
* 138012597: sodium- and chloride-dependent taurine transporter-like isoform X1 [K05045]
* 137970908: gamma-aminobutyric acid receptor subunit alpha-6-like [K05175]
* 137971248: gamma-aminobutyric acid receptor subunit alpha-6-like [K05175]
* 137989321: gamma-aminobutyric acid receptor subunit beta-like isoform X1 [K05175]
* 138011792: gamma-aminobutyric acid receptor subunit alpha-6-like isoform X1 [K05175]
* 138011794: gamma-aminobutyric acid receptor subunit alpha-6-like isoform X1 [K05175]
* 137997624: gamma-aminobutyric acid receptor subunit beta-3-like isoform X1 [K05181]
* 137999200: gamma-aminobutyric acid receptor subunit beta-1-like [K05181]
* 138004972: uncharacterized protein [K05181]
* 138006147: gamma-aminobutyric acid receptor subunit beta-like [K05181]
* 138006480: gamma-aminobutyric acid receptor subunit beta-2-like isoform X1 [K05181]
* 138008045: gamma-aminobutyric acid receptor subunit beta-3-like isoform X1 [K05181]
* 138008046: gamma-aminobutyric acid receptor subunit beta-1-like [K05181]
* 138008053: gamma-aminobutyric acid receptor subunit beta-like [K05181]
* 138011779: gamma-aminobutyric acid receptor subunit alpha-1-like [K05181]
* 138013419: gamma-aminobutyric acid receptor subunit beta-3-like [K05181]
* 137970267: gamma-aminobutyric acid receptor subunit alpha-6-like [K05186]
* 137970907: glycine receptor subunit alpha-2-like isoform X1 [K05186]
* 137971515: gamma-aminobutyric acid receptor subunit gamma-2-like [K05186]
* 137973938: gamma-aminobutyric acid receptor subunit rho-1-like [K05190]
* 137969882: gamma-aminobutyric acid receptor subunit theta [K05192]
* 138009354: glutamate receptor, ionotropic kainate 2 [K05202]
* 137975984: P2X purinoceptor 4-like [K05218]
* 137972387: excitatory amino acid transporter 1-like [K05612]
* 137982482: excitatory amino acid transporter-like [K05617]
* 137967373: D(5)-like dopamine receptor [K05840]
* 137979499: adenosine receptor A2a-like [K05840]
* 137984943: 1-phosphatidylinositol 4,5-bisphosphate phosphodiesterase beta-4-like isoform X1 [K05858; EC 3.1.4.11]
* 138004503: adenylate cyclase 3 [K08043; EC 4.6.1.1]
* 138012503: adenylate cyclase type 5-like [K08046; EC 4.6.1.1]
* 137999523: adenylate cyclase 9 [K08049; EC 4.6.1.1]
* 138006829: synaptic vesicular amine transporter-like [K08155]
* 138007264: vesicular glutamate transporter 2.1-like [K12302]
* 138008546: vesicular glutamate transporter 3-like [K12302]
* 138006549: voltage-gated purine nucleotide uniporter SLC17A9-like [K12303]
* 137987769: high-affinity choline transporter 1-like [K14387]
* 137990900: high-affinity choline transporter 1-like isoform X1 [K14387]
* 137990908: high-affinity choline transporter 1-like isoform X1 [K14387]
* 137991768: high-affinity choline transporter 1-like [K14387]
* 137993424: high-affinity choline transporter 1-like [K14387]
* 137967278: vesicular inhibitory amino acid transporter-like [K15015]
* 137968068: vesicular inhibitory amino acid transporter-like [K15015]
* 137968069: vesicular inhibitory amino acid transporter-like [K15015]
* 137968070: vesicular inhibitory amino acid transporter-like [K15015]
* 137968071: vesicular inhibitory amino acid transporter-like [K15015]
* 137969902: vesicular inhibitory amino acid transporter-like [K15015]
* 138000014: vesicular inhibitory amino acid transporter-like [K15015]
* 138000015: vesicular inhibitory amino acid transporter-like [K15015]
* 138002163: vesicular inhibitory amino acid transporter-like [K15015]
* 138002950: vesicular inhibitory amino acid transporter-like [K15015]
* 138002952: vesicular inhibitory amino acid transporter-like [K15015]
* 138002953: vesicular inhibitory amino acid transporter-like [K15015]
* 138002954: vesicular inhibitory amino acid transporter-like [K15015]
* 138003667: vesicular inhibitory amino acid transporter-like isoform X1 [K15015]
* 138007870: uncharacterized protein [K15015]
* 138010079: vesicular inhibitory amino acid transporter-like [K15015]
* 138010082: vesicular inhibitory amino acid transporter-like [K15015]
* 138010658: vesicular inhibitory amino acid transporter-like [K15015]
* 138010659: vesicular inhibitory amino acid transporter-like [K15015]
* 138010664: vesicular inhibitory amino acid transporter-like [K15015]
* 138010740: vesicular inhibitory amino acid transporter-like isoform X1 [K15015]
* 138011633: vesicular inhibitory amino acid transporter-like [K15015]
* 138012526: vesicular inhibitory amino acid transporter-like [K15015]
